Organism: Thellungiella parvula
Source: TparvulaCyc enzyme list, placed on PMN pathways by enzyme name (computationally predicted pathway/genome database)

Reactions in order:
1. UDP-α-D-glucose + a 1,4-β-D-glucan => a 1,4-β-D-glucan + UDP (EC 2.4.1.168)
   no enzyme is linked to this step in the database
2. a 1,4-β-D-glucan + UDP-α-D-xylose => a GXGG xylogulcan + UDP (EC 2.4.2.39)
   enzyme: xyloglucan 6-xylosyltransferase, encoded by TP4G01940, TP4G03610, TP6G35180, TP5G00800, TP1G16670, TP5G29540, TP7G29420, TP7G35340, TP6G02410, TP2G17090, TP6G10350, TP_UN0224_001, TP_UN0224_002
3. a GXGG xylogulcan + 2 UDP-α-D-xylose => an XXXG xylogulcan + 2 UDP + 2 H+ (EC 2.4.2.39)
   enzyme: xyloglucan 6-xylosyltransferase, encoded by TP4G01940, TP4G03610, TP6G35180, TP5G00800, TP1G16670, TP5G29540, TP7G29420, TP7G35340, TP6G02410, TP2G17090, TP6G10350, TP_UN0224_001, TP_UN0224_002
4. UDP-α-D-galactose + an XXXG xylogulcan => an XXLG xylogulcan + UDP
   enzyme: xyloglucan galactosyltransferase, encoded by TP3G33620, TP4G11840, TP4G14380, TP4G15080, TP4G15090, TP7G00690, TP7G00700, TP7G11790, TP7G20620, TP5G23540, TP2G01160, TP2G25420, TP_UN0010_017, TP_UN0010_018
5. UDP-α-D-galactose + an XXLG xylogulcan => an XLLG xylogulcan + UDP
   no enzyme is linked to this step in the database
6. GDP-β-L-fucose + an XLLG xylogulcan => an XLFG xylogulcan + GDP + H+ (EC 2.4.1)
   no enzyme is linked to this step in the database

Genes (27): TP4G01940, TP4G03610, TP6G35180, TP5G00800, TP1G16670, TP5G29540, TP7G29420, TP7G35340, TP6G02410, TP2G17090, TP6G10350, TP_UN0224_001, TP_UN0224_002, TP3G33620, TP4G11840, TP4G14380, TP4G15080, TP4G15090, TP7G00690, TP7G00700, TP7G11790, TP7G20620, TP5G23540, TP2G01160, TP2G25420, TP_UN0010_017, TP_UN0010_018

The pathway described above is: xyloglucan biosynthesis

Identifier: PWY-5936
Pathway class: Polysaccharide Biosynthesis
Evidence in the reference record: experimental
References: PMID 17011813, 12837954, 12032363

Summary (from the reference record of this pathway):
General Background Xyloglucan is the major component of the hemicellulose in cell walls of dicotyledon type I and non-graminaceous monocotyledons plants. It also exists in some seeds of trees growing in the tropical zone. Xyloglucan interacts with cellulose microfibrils via hydrogen bonds to form a structural network that is assumed to play a key role in cell wall integrity. Cross-linking between the xyloglucan chains is a major factor in the stability of the resulting three-dimensional matrix. Xyloglucan has a backbone of β-1,4-linked glucose residues, most of which are substituted in C-6 by α-D-xylosyl residues [PMID 8252539]. Some of the xylosyl residues are further substituted by (1,2)-β-D-galactosyl residues, and some of the galactosyl residues are capped by (1,2)-α-L-fucose [PMID 12837954, 17011813]. A common terminology uses G for basic non-substituted glucosyl units within a xylosylglycan, X for glucose residues substituted by α-D-xylose, L for glucose residues substituted by α-D-xylose and β-D-galactose, and F for glucose residues substituted by α-D-xylose, β-D-galactose and α-L-fucose. Fucosyl residues are typically absent from seed xyloglucans but present on the xyloglucans in the vegatative portions of the same plant. Most xylosylglucans consist of repeating heptasaccharide XXXG units. The average molecular weight of xyloglucan is more than 50 000. About This Pathway The biosynthesis of xyloglucan is still not well understood. It is well established that xyloglucan is assembled within Golgi stacks and transported in Golgi-derived vesicles to the cell wall. The glucan synthase that is involved in xyloglucan synthesis is likely encoded by AT3G28180 gene, characterized from Nasturtium and Arabidopsis [PMID 17488821]. Three xyloglucan 6-xylosyltransferase enzymes that catalyze the transfer of xylose from UDP-α-D-xylose onto β(1,4)-linked glucan chains have been reported from Arabidopsis thaliana [PMID 12032363, 16982611, 18557833]. Two of the enzymes (AT3G62720 and AT4G02500) were shown to preferentially add one xylose to unsubstituted glucans at the second position from the non-reducing end. When using cellohexaose (GGGGGG), the preferred substrate, the enzymes produced mostly GGXGGG, with GGXXGG also formed after long incubations with a high substrate ratio [PMID 16982611]. While the activity of the third enzyme, AT1G74380, has not been well characterized, it has been shown that a mutant lacking it shows a reduced xyloglucan content [PMID 18557833]. A xyloglucan galactosyltransferase (AT2G20370) that attaches an α-L-D-galactose residue specifically to the third xylose residue within the XXXG core structure has been reported from Arabidopsis [PMID 12837954]. Other galactosyltransferases may be necessary for galactosylation of other opsitions [PMID 15020758]. Finally, the Arabidopsis xyloglucan α-1,2-fucosyltransferase (AT2G03220) that attaches an α-L-fucose residue to the third xylose residue within the XXXG core structure has been identified and characterized [PMID 11854459].
